A KEGG organism pathway
Organism: Amyelois transitella (navel orangeworm) (Eukaryotes > Animals > Insects > Lepidoptera)
Derived from the reference map by orthology, which does not show that the pathway is active here.
Only part of this genome's gene assignments is listed here.

## Genes
  RpI1 (106139011): DNA-directed RNA polymerase I subunit RPA1 [K02999; EC 2.7.7.6]
  RpI12 (106137766): DNA-directed RNA polymerase I subunit RPA12 [K03000]
  RpI135 (106133049): DNA-directed RNA polymerase I subunit RPA2 [K03002; EC 2.7.7.6]
  Polr1F (106142406): DNA-directed RNA polymerase I subunit RPA43 [K03004]
  106132867: DNA-directed RNA polymerase I subunit RPA49 [K03005]
  Rpb10 (106137152): DNA-directed RNA polymerases I, II, and III subunit RPABC5 [K03007]
  Rpb11 (106138045): DNA-directed RNA polymerase II subunit RPB11 [K03008]
  Rpb12 (132903760): DNA-directed RNA polymerases I, II, and III subunit RPABC4 [K03009]
  RpII140 (106143685): DNA-directed RNA polymerase II subunit RPB2 [K03010; EC 2.7.7.6]
  RpII33 (106130564): DNA-directed RNA polymerase II subunit RPB3 [K03011]
  Polr2D (106139260): DNA-directed RNA polymerase II subunit RPB4 [K03012]
  Rpb5 (106132761): DNA-directed RNA polymerases I, II, and III subunit RPABC1 [K03013]
  RpII18 (106131517): DNA-directed RNA polymerases I, II, and III subunit RPABC2 [K03014]
  Rpb7 (106136247): DNA-directed RNA polymerase II subunit RPB7 [K03015]
  Rpb8 (106130094): DNA-directed RNA polymerases I, II, and III subunit RPABC3 [K03016]
  RpII15 (106130947): DNA-directed RNA polymerase II subunit RPB9 [K03017]
  Polr3A (106142614): DNA-directed RNA polymerase III subunit RPC1 [K03018; EC 2.7.7.6]
  Polr3K (106129902): DNA-directed RNA polymerase III subunit RPC11 [K03019]
  l(2)37Cg (106134571): DNA-directed RNA polymerases I and III subunit RPAC2 [K03020]
  RpIII128 (106139117): DNA-directed RNA polymerase III subunit RPC2 [K03021; EC 2.7.7.6]
  Polr3H (106135112): DNA-directed RNA polymerase III subunit RPC8 [K03022]
  Polr3C (106135565): DNA-directed RNA polymerase III subunit RPC3 [K03023]
  Polr3G (106135130): DNA-directed RNA polymerase III subunit RPC7 [K03024]
  Polr3F (106130291): DNA-directed RNA polymerase III subunit RPC6 [K03025]
  RpIIIC53 (106135307): DNA-directed RNA polymerase III subunit RPC4 [K03026]
  Polr1C (106129271): DNA-directed RNA polymerases I and III subunit RPAC1 [K03027]
  Polr3E (106142563): DNA-directed RNA polymerase III subunit RPC5 [K14721]
  Polr2M (106138199): DNA-directed RNA polymerase II subunit GRINL1A [K21987]
  106139159: DNA-directed RNA polymerase III subunit RPC9 [K25304]

The pathway described above: RNA polymerase - Amyelois transitella (navel orangeworm)
KEGG pathway atra03020
Class: Genetic Information Processing > Transcription
